Polypeptide chain elongation in Candidatus Liberibacter americanus str. Sao Paulo

Class: Protein biosynthesis. Proteins placed by automatic annotation (unreviewed entries).

Other members. Genes: efp (lam_710, U6B864)
